Xylene degradation - Acinetobacter calcoaceticus
KEGG pathway acal00622
Organism: Acinetobacter calcoaceticus (Prokaryotes > Bacteria > other Gammaproteobacteria > Acinetobacter)
Genes are placed on KEGG's reference pathway by orthology. The organism may not use every step.
Class: Metabolism > Xenobiotics biodegradation and metabolism

Benzoate degradation, benzoate => catechol / methylbenzoate => methylcatechol (module M00551, partly present):
Step 1: Benzoate => (1R,6S)-1,6-Dihydroxycyclohexa-2,4-diene-1-carboxylate. Benzoate + NADH + H+ + Oxygen <=> (1R,6S)-1,6-Dihydroxycyclohexa-2,4-diene-1-carboxylate + NAD+ (R05621, EC 1.14.12.10). Catalysed by benzoate/toluate 1,2-dioxygenase subunit alpha: BUM88_05795; benzoate/toluate 1,2-dioxygenase reductase component: BUM88_05785.
Step 2: (1R,6S)-1,6-Dihydroxycyclohexa-2,4-diene-1-carboxylate => Catechol. (1R,6S)-1,6-Dihydroxycyclohexa-2,4-diene-1-carboxylate + NAD+ <=> Catechol + NADH + CO2 + H+ (R00813, EC 1.3.1.25). Catalysed by dihydroxycyclohexadiene carboxylate dehydrogenase: BUM88_05780.
Step 3: New starting compound: Toluate => cis-1,2-Dihydroxy-4-methylcyclohexa-3,5-diene-1-carboxylate. Toluate + Oxygen + NADH + H+ <=> cis-1,2-Dihydroxy-4-methylcyclohexa-3,5-diene-1-carboxylate + NAD+ (R05290, EC 1.14.12.-). Catalysed by benzoate/toluate 1,2-dioxygenase subunit alpha: BUM88_05795; benzoate/toluate 1,2-dioxygenase reductase component: BUM88_05785.
Step 4: cis-1,2-Dihydroxy-4-methylcyclohexa-3,5-diene-1-carboxylate => 4-Methylcatechol. cis-1,2-Dihydroxy-4-methylcyclohexa-3,5-diene-1-carboxylate + NAD+ <=> 4-Methylcatechol + CO2 + NADH + H+ (R05292, EC 1.3.1.67). Catalysed by dihydroxycyclohexadiene carboxylate dehydrogenase: BUM88_05780.
Step 5: New starting compound: o-Toluate => 1,2-Dihydroxy-6-methylcyclohexa-3,5-dienecarboxylate. o-Toluate + Oxygen + NADH + H+ <=> 1,2-Dihydroxy-6-methylcyclohexa-3,5-dienecarboxylate + NAD+ (R05428, EC 1.14.12.-). Catalysed by benzoate/toluate 1,2-dioxygenase subunit alpha: BUM88_05795; benzoate/toluate 1,2-dioxygenase reductase component: BUM88_05785.
Step 6: 1,2-Dihydroxy-6-methylcyclohexa-3,5-dienecarboxylate => 2,3-Dihydroxytoluene. 1,2-Dihydroxy-6-methylcyclohexa-3,5-dienecarboxylate + NAD+ <=> 2,3-Dihydroxytoluene + NADH + CO2 + H+ (R05314, EC 1.3.1.68). Catalysed by dihydroxycyclohexadiene carboxylate dehydrogenase: BUM88_05780.
Step 7: New starting compound: m-Methylbenzoate => 1,6-Dihydroxy-5-methylcyclohexa-2,4-dienecarboxylate. m-Methylbenzoate + NADH + Oxygen + H+ <=> 1,6-Dihydroxy-5-methylcyclohexa-2,4-dienecarboxylate + NAD+ (R05665, EC 1.14.12.-). Catalysed by benzoate/toluate 1,2-dioxygenase subunit alpha: BUM88_05795; benzoate/toluate 1,2-dioxygenase reductase component: BUM88_05785.
Step 8: 1,6-Dihydroxy-5-methylcyclohexa-2,4-dienecarboxylate => 2,3-Dihydroxytoluene. 1,6-Dihydroxy-5-methylcyclohexa-2,4-dienecarboxylate + NAD+ <=> 2,3-Dihydroxytoluene + CO2 + NADH + H+ (R05309, EC 1.3.1.-). Catalysed by dihydroxycyclohexadiene carboxylate dehydrogenase: BUM88_05780.

Further reactions:
  Toluate => cis-1,2-Dihydroxy-4-methylcyclohexa-3,5-diene-1-carboxylate. Toluate + Oxygen + NADPH + H+ <=> cis-1,2-Dihydroxy-4-methylcyclohexa-3,5-diene-1-carboxylate + NADP+ (R05291, EC 1.14.12.-). Catalysed by benzoate/toluate 1,2-dioxygenase subunit alpha: BUM88_05795; benzoate/toluate 1,2-dioxygenase reductase component: BUM88_05785.
  cis-1,2-Dihydroxy-4-methylcyclohexa-3,5-diene-1-carboxylate => 4-Methylcatechol. cis-1,2-Dihydroxy-4-methylcyclohexa-3,5-diene-1-carboxylate + NADP+ <=> 4-Methylcatechol + CO2 + NADPH + H+ (R05293, EC 1.3.1.67). Catalysed by dihydroxycyclohexadiene carboxylate dehydrogenase: BUM88_05780.
